One subsystem of Agreia_sp__Leaf335_SEED_model (roschlec/phdproject), a genome-scale metabolic model of Agreia sp. Leaf335: 3 reactions and 6 genes.
The model file names no subsystems; reactions are grouped by the subsystem or pathway that their identifiers have in BiGG, VMH, KEGG or MetaCyc, so a group may be only a fragment of its pathway.

reaction | equation | compartment | EC | gene rule | PMID
trans-3-Chloro-2-propene-1-ol:NAD+ oxidoreductase | NAD + trans-3-Chloro-2-propene-1-ol ⇌ NADH + H+ + 3-Chloroallyl aldehyde | cytosol_0 | 1.1.1.1 | fig|1736340.4.peg.3279 or fig|1736340.4.peg.3357 or fig|1736340.4.peg.918 | -
cis-3-Chloro-2-propene-1-ol:NAD+ oxidoreductase | NAD + cis-3-Chloro-2-propene-1-ol ⇌ NADH + H+ + cis-3-Chloroallyl aldehyde | cytosol_0 | 1.1.1.1 | fig|1736340.4.peg.3357 or fig|1736340.4.peg.3279 or fig|1736340.4.peg.918 | -
dichloromethane chloride lyase adding H2O chloride hydrolysing formaldehyde forming | H2O + Dichloromethane ⇌ Formaldehyde + 2 H+ + 2 Cl- | cytosol_0 | 4.5.1.3 | fig|1736340.4.peg.2291 or fig|1736340.4.peg.2931 or fig|1736340.4.peg.2203 | -

Genes: fig|1736340.4.peg.3279, fig|1736340.4.peg.3357, fig|1736340.4.peg.918, fig|1736340.4.peg.2291, fig|1736340.4.peg.2931, fig|1736340.4.peg.2203

Subsystem: Chloroalkane and chloroalkene degradation